Organism: Coffea canephora
Source: MapMan bin assignment (PLAZA 5.0)

IMP inner mitochondrial membrane signal peptidase heterodimer (3):
Cc05_g10500, Cc06_g17370, Cc09_g08900

MPP mitochondrial signal peptidase heterodimer (2):
Cc06_g10740 Cc07_g03950

Preprotein processing peptidase (2):
Cc02_g35260, Cc06_g11060

Mitochondrial intermediate peptidase (1):
Cc02_g04060

Preprotein processing peptidase (1):
Cc07_g00160

Peptid degrading peptidase (1):
Cc02_g18640

MapMan bin: Protein modification > targeting peptide maturation > mitochondrion
Identifier: 18.11.2
Parent bin: Protein modification > targeting peptide maturation
Child terms with annotated genes: Protein modification > targeting peptide maturation > mitochondrion > IMP inner mitochondrial membrane signal peptidase heterodimer (3); Protein modification > targeting peptide maturation > mitochondrion > MPP mitochondrial signal peptidase heterodimer (2); Protein modification > targeting peptide maturation > mitochondrion > preprotein processing peptidase (ICP55) (2); Protein modification > targeting peptide maturation > mitochondrion > mitochondrial intermediate peptidase (OCT1/MIP) (1); Protein modification > targeting peptide maturation > mitochondrion > preprotein processing peptidase (ATP23) (1); Protein modification > targeting peptide maturation > mitochondrion > targeting peptid degrading peptidase (PreP) (1)
